MapMan bin: RNA processing > mRNA silencing > miRNA pathway > miRNA nuclease (SDN1)
Species: Asparagus officinalis
Database: MapMan bin assignment (PLAZA 5.0)
Identifier: 16.9.2.6
Parent bin: RNA processing > mRNA silencing > miRNA pathway

Genes assigned to this bin (1):
- evm.TU.AsparagusV1_02.1909.V1.1
